One subsystem of AGORA2 Capnocytophaga ochracea str Holt 25, a genome-scale metabolic model of Capnocytophaga ochracea str Holt 25, version 2.01: 132 reactions and 108 genes.

1. Demand for ATP, Cytosolic
   ATP + Water -> ADP + proton + hydrogenphosphate  (cytosol)

2. DNA replication
   -> DNA replication  (cytosol)
   Genes: HMPREF1319_RS08150 and HMPREF1319_RS07435 and unknown gene and (HMPREF1319_RS07895 or WP_034556294.1) and unknown gene and (WP_002672259.1 or HMPREF1319_RS03340) and HMPREF1319_RS02185 and HMPREF1319_RS08485 and unknown gene and (HMPREF1319_RS01080 or WP_002674444.1 or HMPREF1319_RS10175) and HMPREF1319_RS08385 and unknown gene and HMPREF1319_RS11115 and HMPREF1319_RS07160 and unknown gene and (HMPREF1319_RS02290 or HMPREF1319_RS01380 or WP_002674608.1 or WP_002672155.1) and HMPREF1319_RS00600 and unknown gene and (WP_002670868.1 or HMPREF1319_RS02720) and HMPREF1319_RS08940 and HMPREF1319_RS06895 and HMPREF1319_RS07500 and unknown gene

3. Protein biosynthesis
   -> Protein biosynthesis  (cytosol)
   Genes: HMPREF1319_RS06505 and unknown gene and HMPREF1319_RS06490 and HMPREF1319_RS06565 and HMPREF1319_RS05605 and HMPREF1319_RS06485 and HMPREF1319_RS06550 and (HMPREF1319_RS07845 or WP_002673938.1) and HMPREF1319_RS06430 and HMPREF1319_RS03330 and HMPREF1319_RS02560 and HMPREF1319_RS08550 and HMPREF1319_RS06460 and unknown gene and HMPREF1319_RS09595 and HMPREF1319_RS10160 and HMPREF1319_RS10840 and HMPREF1319_RS05855 and HMPREF1319_RS06465 and WP_002675096.1 and HMPREF1319_RS10270 and HMPREF1319_RS08555 and HMPREF1319_RS02665 and HMPREF1319_RS05090 and HMPREF1319_RS06410 and HMPREF1319_RS06415 and HMPREF1319_RS01265 and HMPREF1319_RS00075 and HMPREF1319_RS06470 and HMPREF1319_RS10155 and HMPREF1319_RS06500 and HMPREF1319_RS06440 and HMPREF1319_RS02505 and HMPREF1319_RS08560 and HMPREF1319_RS09885 and HMPREF1319_RS06480 and HMPREF1319_RS06475 and HMPREF1319_RS02510 and HMPREF1319_RS05320 and HMPREF1319_RS06525 and unknown genes and HMPREF1319_RS06435 and HMPREF1319_RS06520 and HMPREF1319_RS06515 and HMPREF1319_RS08955 and HMPREF1319_RS05985 and HMPREF1319_RS04755 and HMPREF1319_RS06510 and HMPREF1319_RS06960 and HMPREF1319_RS02670 and unknown gene and HMPREF1319_RS01465 and HMPREF1319_RS01450 and HMPREF1319_RS06115 and HMPREF1319_RS00070 and unknown gene and HMPREF1319_RS06420 and HMPREF1319_RS06280 and HMPREF1319_RS01460 and HMPREF1319_RS10165 and HMPREF1319_RS06445 and HMPREF1319_RS06455 and HMPREF1319_RS03410 and HMPREF1319_RS06450 and HMPREF1319_RS05270 and HMPREF1319_RS07780 and (HMPREF1319_RS06985 or WP_002670916.1) and HMPREF1319_RS06555 and HMPREF1319_RS06530 and HMPREF1319_RS07200 and HMPREF1319_RS02500 and HMPREF1319_RS06495 and HMPREF1319_RS06545 and HMPREF1319_RS03855 and HMPREF1319_RS10545 and unknown gene

4. RNA transcription
   -> RNA transcription  (cytosol)
   Genes: (HMPREF1319_RS07995 or WP_002673542.1) and (HMPREF1319_RS04280 or WP_002675308.1) and (HMPREF1319_RS07040 or WP_002672355.1) and unknown gene and HMPREF1319_RS03255 and HMPREF1319_RS04040 and unknown genes and HMPREF1319_RS02485 and HMPREF1319_RS06560 and HMPREF1319_RS08545 and HMPREF1319_RS08520 and unknown gene

Boundary reactions, cytosol, leaves the system: S-Adenosyl-4-methylthio-2-oxobutanoate; Sodium; Biotin; 5-Deoxyadenosine; KDO(2)-lipid IV(A) with laurate.

Boundary reactions, cytosol, both ways: 4,5-dihydroxy-2,3-pentanedione; Produced biomass; Sulfur.

Boundary reactions, extracellular space, both ways: 1,2-Diacyl-sn-glycerol (dioctadecanoyl, n-C18:0); meso-2,6-Diaminoheptanedioate; 7-Aminoclonazepam; chenodeoxycholate; Tyr-194 of apo-glycogenin protein (primer for glycogen synthesis); Acetate; Adenosine; L-alanyl-L-aspartate; L-alanyl-L-glutamine; L-alanyl-L-glutamate; L-alanylglycine; L-alanyl-L-histidine; L-alanyl-L-leucine; L-alanyl-L-threonine; 7-Amino Nitrozepam; L-arginine; Brivudine; (E)-5-(2-Bromovinyl)Uracil; calcium(2+); Cadmium; L-cysteinylglycine; Chloramphenicol; Cholate; Chloride; Carbon dioxide; Co2+; Cu2+; Cytidine; Clonazepam; 2-deoxyadenosine; Deoxycytidine; Dextran 40, 1,6-alpha-D-Glucan; Gemcitabine; 2,2-Difluorodeoxyuridine; glycochenodeoxycholate; Deoxyguanosine; Deoxyinosine; Deoxyuridine; Fe2+; Fe3+; Folate; D-Fructose; Fumarate; D-Galactose; glycocholate; D-glucose; L-glutamate; Glycine; Glycyl-L-asparagine; Glycyl-L-aspartate; Glycerol; Gly-Cys; Glycyl-L-glutamine; Glycyl-L-glutamate; glycogen, structure 2 (glycogenin-1,6-{7[1,4-Glc], 4[1,4-Glc]}); glycogen, structure 4 (glycogenin-1,6-{2[1,4-Glc], [1,4-Glc]}); glycogen, structure 5 (glycogenin-2[1,4-Glc]); Glycylleucine; Glycyl-L-methionine; Glycylphenylalanine; Glycylproline; Glycyl-L-tyrosine; proton; Water; Hg2+; L-histidine; L-isoleucine; Inosine; Chicory inulin; Isocaproate; Isovalerate, 3-Methylbutanoate; potassium; L-lactate; Lactulose; Lactose; L-leucine; Maltose; L-methionine; L-methionyl-L-alanine; magnesium; Mn2+; Menaquinone 8; Nitrous oxide; Sodium; Nitrosochloramphenicol; Ammonium; NMN; Nitric oxide; Nitrite; Nitrazepam, Benzalin, Neozepam; O2; Ornithine; Lead; Protoheme; hydrogenphosphate; Pimelate; Diphosphate; L-proline; Ubiquinone-8; R406; R788 (Fostamatinib); Raffinose; L-serine; sulfate; Spermidine; Sorivudine; starch, structure 1 (1,6-{7[1,4-Glc], 4[1,4-Glc]}); starch, structure 2 (1,6-{2[1,4-Glc], [1,4-Glc]}); Succinate; Sucrose; Taurine; taurocholate; taurochenodeoxycholate; Thiamin; Thymidine; L-tryptophan; tetradecanoate (n-C14:0); Uridine; L-valine; Zinc.

Genes: HMPREF1319_RS08150, HMPREF1319_RS07435, HMPREF1319_RS07895, WP_034556294.1, WP_002672259.1, HMPREF1319_RS03340, HMPREF1319_RS02185, HMPREF1319_RS08485, HMPREF1319_RS01080, WP_002674444.1, HMPREF1319_RS10175, HMPREF1319_RS08385, HMPREF1319_RS11115, HMPREF1319_RS07160, HMPREF1319_RS02290, HMPREF1319_RS01380, WP_002674608.1, WP_002672155.1, HMPREF1319_RS00600, WP_002670868.1, HMPREF1319_RS02720, HMPREF1319_RS08940, HMPREF1319_RS06895, HMPREF1319_RS07500, HMPREF1319_RS06505, HMPREF1319_RS06490, HMPREF1319_RS06565, HMPREF1319_RS05605, HMPREF1319_RS06485, HMPREF1319_RS06550, HMPREF1319_RS07845, WP_002673938.1, HMPREF1319_RS06430, HMPREF1319_RS03330, HMPREF1319_RS02560, HMPREF1319_RS08550, HMPREF1319_RS06460, HMPREF1319_RS09595, HMPREF1319_RS10160, HMPREF1319_RS10840, HMPREF1319_RS05855, HMPREF1319_RS06465, WP_002675096.1, HMPREF1319_RS10270, HMPREF1319_RS08555, HMPREF1319_RS02665, HMPREF1319_RS05090, HMPREF1319_RS06410, HMPREF1319_RS06415, HMPREF1319_RS01265, HMPREF1319_RS00075, HMPREF1319_RS06470, HMPREF1319_RS10155, HMPREF1319_RS06500, HMPREF1319_RS06440, HMPREF1319_RS02505, HMPREF1319_RS08560, HMPREF1319_RS09885, HMPREF1319_RS06480, HMPREF1319_RS06475, HMPREF1319_RS02510, HMPREF1319_RS05320, HMPREF1319_RS06525, HMPREF1319_RS06435, HMPREF1319_RS06520, HMPREF1319_RS06515, HMPREF1319_RS08955, HMPREF1319_RS05985, HMPREF1319_RS04755, HMPREF1319_RS06510, HMPREF1319_RS06960, HMPREF1319_RS02670, HMPREF1319_RS01465, HMPREF1319_RS01450, HMPREF1319_RS06115, HMPREF1319_RS00070, HMPREF1319_RS06420, HMPREF1319_RS06280, HMPREF1319_RS01460, HMPREF1319_RS10165, HMPREF1319_RS06445, HMPREF1319_RS06455, HMPREF1319_RS03410, HMPREF1319_RS06450, HMPREF1319_RS05270, HMPREF1319_RS07780, HMPREF1319_RS06985, WP_002670916.1, HMPREF1319_RS06555, HMPREF1319_RS06530, HMPREF1319_RS07200, HMPREF1319_RS02500, HMPREF1319_RS06495, HMPREF1319_RS06545, HMPREF1319_RS03855, HMPREF1319_RS10545, HMPREF1319_RS07995, WP_002673542.1, HMPREF1319_RS04280, WP_002675308.1, HMPREF1319_RS07040, WP_002672355.1, HMPREF1319_RS03255, HMPREF1319_RS04040, HMPREF1319_RS02485, HMPREF1319_RS06560, HMPREF1319_RS08545, HMPREF1319_RS08520

Subsystem: Exchange/demand reaction